MapMan bin: Protein modification > cysteine disulfide formation > chloroplast > protein disulfide isomerase (SCO2/CYO1)
Species: Secale cereale
Database: MapMan bin assignment (PLAZA 5.0)
Identifier: 18.12.2.3
Parent bin: Protein modification > cysteine disulfide formation > chloroplast

Genes assigned to this bin (1):
- GWHGASIY026313
